Organism: Coxiella-like endosymbiont of Amblyomma americanum, genome GCF_002850495.1 (Gammaproteobacteria); 5 of 18 orthologous groups of one pathway present.

- GpsA, Glycerol-3-phosphate dehydrogenase (COG0240; EC 1.1.1.94): B1F76_RS00570 (WP_039669812.1, 331 aa)
- ERG12, Mevalonate kinase (COG1577; EC 2.7.1.36): B1F76_RS00890 (WP_230206118.1, 314 aa), B1F76_RS00895 (WP_039669858.1, 342 aa)
- MVD1, Mevalonate pyrophosphate decarboxylase (COG3407; EC 4.1.1.33): B1F76_RS00885 (WP_230206117.1, 504 aa)
- Idi, Isopentenyldiphosphate isomerase (COG1443; EC 5.3.3.2): B1F76_RS00885 (WP_230206117.1, 504 aa)
- IspA, Geranylgeranyl pyrophosphate synthase (COG0142; EC 2.5.1.10): B1F76_RS02135 (WP_039670027.1, 262 aa)
Not found in this genome: GlpA (COG0578), DAK1 (COG2376), GldA (COG0371), PksG (COG3425), HMG1 (COG1257), ERG8 (COG3890), LldD (COG1304), Dxr (COG0743), IspD (COG1211), IspE (COG1947), IspF (COG0245), IspG (COG0821), IspH (COG0761)

Pathway or system: Isoprenoid biosynthesis.
